# Multi-process regulation > phosphatidylinositol and inositol phosphate system > degradation > SAC phosphoinositide phosphatase activities

Organism: Physcomitrium patens
Source: MapMan bin assignment (MapMan store resource 542)

Multi-process regulation > phosphatidylinositol and inositol phosphate system > degradation > SAC phosphoinositide phosphatase activities > SAC-group-I phosphoinositide 3,5-phosphatase (5):
pp3c15_20440v3.1, pp3c15_2850v3.1, pp3c25_8050v3.1, pp3c25_8060v3.1, pp3c5_9070v3.1

Multi-process regulation > phosphatidylinositol and inositol phosphate system > degradation > SAC phosphoinositide phosphatase activities > SAC-group-II  phosphoinositide 3-/4-phosphatase (4):
- pp3c8_7650v3.1
- pp3c4_950v3.1
- pp3c8_5490v3.1
- pp3c3_31010v3.1

Multi-process regulation > phosphatidylinositol and inositol phosphate system > degradation > SAC phosphoinositide phosphatase activities > SAC-group-III phosphoinositide phosphatase (1):
- pp3c2_24100v3.1

Identifier: 27.6.2.6
Parent bin: Multi-process regulation > phosphatidylinositol and inositol phosphate system > degradation
Child terms with annotated genes: Multi-process regulation > phosphatidylinositol and inositol phosphate system > degradation > SAC phosphoinositide phosphatase activities > SAC-group-I phosphoinositide 3,5-phosphatase (5); Multi-process regulation > phosphatidylinositol and inositol phosphate system > degradation > SAC phosphoinositide phosphatase activities > SAC-group-II  phosphoinositide 3-/4-phosphatase (4); Multi-process regulation > phosphatidylinositol and inositol phosphate system > degradation > SAC phosphoinositide phosphatase activities > SAC-group-III phosphoinositide phosphatase (1)
